# Predicted complex USP20-USP33
Organism: Homo sapiens
Complex Portal accession: CPX-12695

Components:
USP33 (Ubiquitin carboxyl-terminal hydrolase 33, UniProt Q8TEY7)
USP20 (Ubiquitin carboxyl-terminal hydrolase 20, UniProt Q9Y2K6)

hu.MAP: huMAP3_07360.1
Evidence: machine learning method evidence used in automatic assertion (ECO:0008004)